Organism: Davidia involucrata
Source: MapMan bin assignment (PLAZA 5.0)

Genes assigned to this bin (1):
- Dinv32045

MapMan bin: RNA processing > pre-mRNA splicing > spliceosome-associated non-snRNP MOS4-associated complex (MAC) > associated components > component MAC7
Identifier: 16.2.5.2.3
Parent bin: RNA processing > pre-mRNA splicing > spliceosome-associated non-snRNP MOS4-associated complex (MAC) > associated components
